Cholesterol biosynthesis in Stomoxys calcitrans

Class: Steroid biosynthesis. Proteins placed by automatic annotation (unreviewed entries).

Member: diphosphomevalonate decarboxylase (EC 4.1.1.33). Genes: 106087002 (A0A1I8NM45)
  (R)-5-diphosphomevalonate + ATP = isopentenyl diphosphate + ADP + CO2 + phosphate [RHEA:23732]
